# DNA replication - Bordetella flabilis
KEGG pathway bfz03030
Organism: Bordetella flabilis (Prokaryotes > Bacteria > Betaproteobacteria > Bordetella)
Genes are placed on KEGG's reference pathway by orthology. The organism may not use every step.
Class: Genetic Information Processing > Replication and repair

A complex network of interacting proteins and enzymes is required for DNA replication. Generally, DNA replication follows a multistep enzymatic pathway. At the DNA replication fork, a DNA helicase (DnaB or MCM complex) precedes the DNA synthetic machinery and unwinds the duplex parental DNA in cooperation with the SSB or RPA. On the leading strand, replication occurs continuously in a 5 to 3 direction, whereas on the lagging strand, DNA replication occurs discontinuously by synthesis and joining of short Okazaki fragments. In prokaryotes, the leading strand replication apparatus consists of a DNA polymerase (pol III core), a sliding clamp (beta), and a clamp loader (gamma delta complex). The DNA primase (DnaG) is needed to form RNA primers. Normally, during replication of the lagging-strand DNA template, an RNA primer is removed either by an RNase H or by the 5 to 3 exonuclease activity of DNA pol I, and the DNA ligase joins the Okazaki fragments. In eukaryotes, three DNA polymerases (alpha, delta, and epsilon) have been identified. DNA primase forms a permanent complex with DNA polymerase alpha. PCNA and RFC function as a clamp and a clamp loader. FEN 1 and RNase H1 remove the RNA from the Okazaki fragments and DNA ligase I joins the DNA.

Genes:
- BAU07_22315: DNA polymerase III subunit epsilon [K02342; EC 2.7.7.7]
- BAU07_09260: DNA polymerase III subunit alpha [K02337; EC 2.7.7.7]
- BAU07_20165: DNA polymerase III, subunit gamma and tau [K02343; EC 2.7.7.7]
- BAU07_11690: DNA polymerase III subunit delta' [K02341; EC 2.7.7.7]
- BAU07_17885: DNA polymerase III subunit delta [K02340; EC 2.7.7.7]
- BAU07_18160: DNA polymerase III subunit chi [K02339; EC 2.7.7.7]
- BAU07_00010: DNA polymerase III subunit beta [K02338; EC 2.7.7.7]
- BAU07_08950: replicative DNA helicase [K02314; EC 5.6.2.3]
- BAU07_17305: DNA primase [K02316; EC 2.7.7.101]
- BAU07_25450: single-stranded DNA-binding protein [K03111]
- BAU07_26135: hypothetical protein [K03111]
- BAU07_22320: ribonuclease HI [K03469; EC 3.1.26.4]
- BAU07_15040: ribonuclease HII [K03470; EC 3.1.26.4]
- BAU07_08860: DNA polymerase I [K02335; EC 2.7.7.7]
- ligA (BAU07_07715): DNA ligase (NAD(+)) LigA [K01972; EC 6.5.1.2]
